UDP-alpha-D-glucuronate biosynthesis in Spongiibacter nanhainus

Class: Nucleotide-sugar biosynthesis. Proteins placed by automatic annotation (unreviewed entries).

Sub-pathway: UDP-alpha-D-glucuronate from UDP-alpha-D-glucose
Step 1 of 1: UDP-glucose 6-dehydrogenase (EC 1.1.1.22). Genes: I6N98_03535 (A0A7T4R220)
  UDP-alpha-D-glucose + 2 NAD(+) + H2O = UDP-alpha-D-glucuronate + 2 NADH + 3 H(+) [RHEA:23596]
